Bacterial cellulose biosynthesis in Spongiibacter nanhainus

Class: Glycan metabolism. Proteins placed by automatic annotation (unreviewed entries).

Member: cellulose synthase (UDP-forming) (EC 2.4.1.12). Genes: bcsA (I6N98_15990, A0A7T4R057)
  [(1->4)-beta-D-glucosyl](n) + UDP-alpha-D-glucose = [(1->4)-beta-D-glucosyl](n+1) + UDP + H(+) [RHEA:19929]
Other members. Genes: I6N98_15985 (A0A7T4QZW0), I6N98_15975 (A0A7T4R012)
